superpathway of pyrimidine ribonucleotides de novo biosynthesis

Organism: Panicum virgatum
Source: SwitchgrassCyc enzyme list, placed on PMN pathways by enzyme name (computationally predicted pathway/genome database)

Reactions in order:
[UMP biosynthesis I]
1. 2 ATP + L-glutamine + hydrogen carbonate + H2O => L-glutamate + carbamoyl phosphate + 2 ADP + phosphate + 2 H+ (EC 6.3.5.5; CARBPSYN-RXN)
   enzyme: carbamoyl phosphate synthetase, encoded by Pavir.1NG452100, Pavir.5NG362200, Pavir.9KG511226, Pavir.1KG470600, Pavir.5KG442000, Pavir.5KG342400
2. L-aspartate + carbamoyl phosphate => H+ + N-carbamoyl-L-aspartate + phosphate (EC 2.1.3.2; ASPCARBTRANS-RXN)
   enzyme: aspartate carbamoyltransferase, encoded by Pavir.6NG180600, Pavir.9KG511226, Pavir.6KG176800
3. H+ + N-carbamoyl-L-aspartate => (S)-dihydroorotate + H2O (EC 3.5.2.3; DIHYDROOROT-RXN)
   enzyme: dihydroorotase, encoded by Pavir.5NG494600, Pavir.9KG511226, Pavir.5KG537800
4. an electron-transfer quinone + (S)-dihydroorotate [in] => an electron-transfer quinol + orotate [in] (EC 1.3.5.2; DIHYDROOROTATE-DEHYDROGENASE-RXN; location: inner membrane (sensu Gram-negative Bacteria))
   enzyme: dihydroorotate dehydrogenase, encoded by Pavir.7KG375500, Pavir.7NG438700, Pavir.4NG206511
5. 5-phospho-α-D-ribose 1-diphosphate + orotate => orotidine 5'-phosphate + diphosphate (EC 2.4.2.10; OROPRIBTRANS-RXN)
   enzyme: orotate phosphoribosyltransferase, encoded by Pavir.5NG630702, Pavir.5NG631100, Pavir.7NG087000, Pavir.5KG763500, Pavir.5KG763432
6. orotidine 5'-phosphate + H+ => UMP + CO2 (EC 4.1.1.23; OROTPDECARB-RXN)
   enzyme: orotidine-5'-phosphate decarboxylase, encoded by Pavir.5NG630702, Pavir.5NG631100, Pavir.7NG087000, Pavir.5KG763500, Pavir.5KG763432
[UTP and CTP de novo biosynthesis]
7. ATP + UMP => ADP + UDP (EC 2.7.4.22, 2.7.4.14; RXN-12002)
   enzyme: UMP kinase, encoded by Pavir.J683460, Pavir.4KG336400, Pavir.7KG091254, Pavir.4KG031000, Pavir.7KG121745, Pavir.1NG525300, Pavir.5NG643100, Pavir.3KG111200, Pavir.1KG112296, Pavir.7NG215100, Pavir.7NG086400, Pavir.5KG775150, Pavir.4NG008200, Pavir.4NG049100
8. ATP + UDP => ADP + UTP (EC 2.7.4.6; UDPKIN-RXN)
   no enzyme is linked to this step in the database
9. ATP + UTP + L-glutamine + H2O => 2 H+ + ADP + phosphate + CTP + L-glutamate (EC 6.3.4.2; CTPSYN-RXN)
   enzyme: CTP synthetase, encoded by Pavir.4KG175600, Pavir.3NG180570, Pavir.3NG237700, Pavir.5NG284700, Pavir.5NG408280, Pavir.9KG009636, Pavir.3KG314000, Pavir.3KG512000, Pavir.7NG026868, Pavir.5KG429900, Pavir.5KG414400

Genes (43): Pavir.1NG452100, Pavir.5NG362200, Pavir.9KG511226, Pavir.1KG470600, Pavir.5KG442000, Pavir.5KG342400, Pavir.6NG180600, Pavir.6KG176800, Pavir.5NG494600, Pavir.5KG537800, Pavir.7KG375500, Pavir.7NG438700, Pavir.4NG206511, Pavir.5NG630702, Pavir.5NG631100, Pavir.7NG087000, Pavir.5KG763500, Pavir.5KG763432, Pavir.J683460, Pavir.4KG336400, Pavir.7KG091254, Pavir.4KG031000, Pavir.7KG121745, Pavir.1NG525300, Pavir.5NG643100, Pavir.3KG111200, Pavir.1KG112296, Pavir.7NG215100, Pavir.7NG086400, Pavir.5KG775150, Pavir.4NG008200, Pavir.4NG049100, Pavir.4KG175600, Pavir.3NG180570, Pavir.3NG237700, Pavir.5NG284700, Pavir.5NG408280, Pavir.9KG009636, Pavir.3KG314000, Pavir.3KG512000, Pavir.7NG026868, Pavir.5KG429900, Pavir.5KG414400

Identifier: PWY0-162
Synonyms: pyrimidine biosynthesis
Pathway class: Pyrimidine Ribonucleotide De Novo Biosynthesis
Part of: superpathway of pyrimidine deoxyribonucleotides de novo biosynthesis
Sub-pathways: UTP and CTP de novo biosynthesis; UMP biosynthesis I
Linked pathways: L-glutamine -> L-glutamine biosynthesis I; L-aspartate -> L-aspartate biosynthesis; CTP -> UTP and CTP dephosphorylation I -> pyrimidine deoxyribonucleotides de novo biosynthesis I
Evidence in the reference record: computational

Summary (from the reference record of this pathway):
General Background Pyrimidine and purine nucleoside triphosphates are the activated precursors of DNA and RNA. The pyrimidine deoxyribonucleoside triphosphates dCTP and dTTP are incorporated into DNA while the ribonucleoside triphosphates CTP and UTP are incorporated into RNA. In addition, their diphosphates form activated derivatives of other molecules, such as UDP-α-D-glucose, CMP-3-deoxy-β-D-manno-octulosonate and dTDP-α-D-fucopyranose, for use in biosynthesis of polysaccharides, glycoproteins and phospholipids [PMID 9576794, 12369616, 16024685, 16669783]. In addition to de novo biosynthesis, salvage pathways reutilize exogenous free bases and nucleosides and some of the resulting pyrimidine nucleotides can enter the de novo biosynthesis pathways (see pyrimidine ribonucleosides salvage I, pyrimidine nucleobases salvage I and pyrimidine deoxyribonucleosides salvage). The de novo biosynthetic pathways consume relatively large amounts of high energy phosphate and reducing power, and thus organisms prefer to use salvage pathways when possible. However, the de novo biosynthetic pathways are necessary when exogenous precursors are limiting. In order to conserve resources, the de novo pathways are regulated both by allosteric enzymes and at the gene expression level. These essential, evolutionarily conserved biosynthetic and salvage pathways are found in both prokaryotes and eukaryotes. The pyrimidine nucleotide de novo biosynthetic pathway derives in part from the central metabolic precursors oxaloacetate and D-ribose 5-phosphate. L-aspartate, a precursor of pyrimidine ribonucleotides, is derived from oxaloacetate, which is generated in the TCA cycle. About This Pathway The de novo biosynthesis of UMP appears to be one of the most ancient biochemical pathways as it is evolutionary conserved in all species. The pathway converts hydrogencarbonate, L-glutamine, L-aspartate and 5-phospho-α-D-ribose 1-diphosphate (PRPP) to UMP (UMP), a pyrimidine nucleotide that can be subsequently converted to all other pyrimidine nucleotides. The enzyme UMP kinase catalyzes the phosphorylation of UMP to form UDP. The eukaryotic enzyme also catalyzes the phosphorylation of CMP to CDP, and was thus named UMP/CMP kinase [PMID 15604701]. The penultimate enzyme in this pathway, nucleoside diphosphate kinase (NDK), catalyzes a reaction in which the terminal phosphate of a nucleoside triphosphate is transferred to a nucleoside diphosphate - in this case, the transfer of a phosphate from the purine ATP to the pyrimidine UDP, forming UTP. The enzyme has a broad substrate specificity, and is involved in the biosynthesis of several nucleoside-triphosphates, including formation of CTP from CDP. Interconversion between thymidine and cytidine nucleotides is possible only at the level of nucleoside triphosphates, by the glutamine (or ammonia)-dependent enzyme CTP synthase.
